# Photosynthesis > photophosphorylation > photosystem I > assembly and maintenance

Organism: Beta vulgaris subsp. vulgaris
Source: MapMan bin assignment (MapMan store resource 534)

Photosynthesis > photophosphorylation > photosystem I > assembly and maintenance > assembly factor (HCF101) (1):
- bv8_195930_sasq

Photosynthesis > photophosphorylation > photosystem I > assembly and maintenance > assembly factor (PPD1) (1):
bv4_080040_qyih

Photosynthesis > photophosphorylation > photosystem I > assembly and maintenance > assembly factor (YCF3) (2):
- alg63290.1
- bv7_180640_paif

Photosynthesis > photophosphorylation > photosystem I > assembly and maintenance > assembly factor (YCF4) (1):
alg63299.1

Photosynthesis > photophosphorylation > photosystem I > assembly and maintenance > assembly factor (PYG7) (1):
- bv1_017500_wtdt

Photosynthesis > photophosphorylation > photosystem I > assembly and maintenance > assembly factor (Y3IP1) (1):
- bv4_075250_sajf

Photosynthesis > photophosphorylation > photosystem I > assembly and maintenance > assembly factor (PSA2) (1):
bv4_071520_ztpt

Photosynthesis > photophosphorylation > photosystem I > assembly and maintenance > assembly factor (PSA3) (1):
bv6_140250_uuzg

Identifier: 1.1.4.3
Parent bin: Photosynthesis > photophosphorylation > photosystem I
Child terms with annotated genes: Photosynthesis > photophosphorylation > photosystem I > assembly and maintenance > assembly factor (HCF101) (1); Photosynthesis > photophosphorylation > photosystem I > assembly and maintenance > assembly factor (PPD1) (1); Photosynthesis > photophosphorylation > photosystem I > assembly and maintenance > assembly factor (YCF3) (2); Photosynthesis > photophosphorylation > photosystem I > assembly and maintenance > assembly factor (YCF4) (1); Photosynthesis > photophosphorylation > photosystem I > assembly and maintenance > assembly factor (PYG7) (1); Photosynthesis > photophosphorylation > photosystem I > assembly and maintenance > assembly factor (Y3IP1) (1); Photosynthesis > photophosphorylation > photosystem I > assembly and maintenance > assembly factor (PSA2) (1); Photosynthesis > photophosphorylation > photosystem I > assembly and maintenance > assembly factor (PSA3) (1)
